Pyruvate metabolism in Asaia astilbis JCM 15831
Subsystem of EMBL GEMs Asaia astilbis JCM 15831, a genome-scale metabolic model of Asaia astilbis JCM 15831. It holds 3 reactions and 2 genes.
The model file names no subsystems; reactions are grouped by the subsystem or pathway that their identifiers have in BiGG, VMH, KEGG or MetaCyc, so a group may be only a fragment of its pathway.

- Ethanol + NAD+ ⇌ Acetaldehyde + H+ + NADH in the cytosol. Alcohol dehydrogenase (ethanol) (EC 1.1.1.71), encoded by WP_025823246.1.
- Acetol + H+ + NADPH → (S)-Propane-1,2-diol + NADP+ in the cytosol. Aldose reductase (acetol), no gene assigned.
- FAD + L-Malate → FADH2 + Oxaloacetate in the cytosol. (S)-Malate:(acceptor) oxidoreductase (EC 1.1.5.4), encoded by WP_035773760.1.